β-alanine betaine biosynthesis

Organism: Drosophila melanogaster
Source: FlyCyc (gene list; steps from MetaCyc) (computationally predicted pathway/genome database)

Identifier: PWY-4021
Synonyms: β-alanine betaine biosynthesis
Pathway class: Betaine Biosynthesis; Other Amino Acid Degradation
Expected taxonomic range: Plumbaginaceae

Reactions in order:
1. S-adenosyl-L-methionine + β-alanine => H+ + N-methyl-β-alanine + S-adenosyl-L-homocysteine (EC 2.1.1.49; RXN-6461)
2. S-adenosyl-L-methionine + N-methyl-β-alanine => H+ + N,N-dimethyl-β-alanine + S-adenosyl-L-homocysteine (EC 2.1.1; RXN-6462)
3. S-adenosyl-L-methionine + N,N-dimethyl-β-alanine => H+ + β-alanine betaine + S-adenosyl-L-homocysteine (EC 2.1.1; RXN-6464)
